Organism: Brachybacterium paraconglomeratum. Proteins placed by automatic annotation (unreviewed entries).

Member: glucuronate isomerase (EC 5.3.1.12). Genes: DS079_06385 (A0A426SLY5)
  D-glucuronate = D-fructuronate [RHEA:13049]

Pathway: pentose and glucuronate interconversion (carbohydrate metabolism) in Brachybacterium paraconglomeratum.
